Organism: Anthoceros agrestis
Source: MapMan bin assignment (PLAZA 5.0)

Biosynthesis (1):
AagrBONN_evm.TU.Sc2ySwM_228.2269

Transport (1):
AagrBONN_evm.TU.Sc2ySwM_117.3968

MapMan bin: Phytohormone action > salicylic acid
Identifier: 11.8
Parent bin: Phytohormone action
Child terms with annotated genes: Phytohormone action > salicylic acid > biosynthesis (1); Phytohormone action > salicylic acid > transport (1)
